Biotin biosynthesis in Pachysolen tannophilus NRRL Y-2460

Class: Cofactor biosynthesis. Proteins placed by automatic annotation (unreviewed entries).

Other members. Genes: PACTADRAFT_86487 (A0A1E4TRB4)
